Pathway: Biosynthesis of various plant secondary metabolites - Mariluticola halotolerans
KEGG pathway mhar00999
Organism: Mariluticola halotolerans (Prokaryotes > Bacteria > Alphaproteobacteria > Mariluticola)
Derived from the reference map by orthology, which does not show that the pathway is active here.
Class: Metabolism > Biosynthesis of other secondary metabolites

Reactions
- L-Methionine => S-Adenosyl-L-methionine. Orthophosphate + Diphosphate + S-Adenosyl-L-methionine <=> ATP + L-Methionine + H2O (R00177, EC 2.5.1.6). Catalysed by S-adenosylmethionine synthetase: metK (L1P08_11035).
- cis-beta-D-Glucosyl-2-hydroxycinnamate => cis-2-Hydroxycinnamate. cis-beta-D-Glucosyl-2-hydroxycinnamate + H2O <=> cis-2-Hydroxycinnamate + D-Glucose (R04998, EC 3.2.1.21). Catalysed by beta-glucosidase: L1P08_07945.
- 3-Dehydroshikimate => 3,5-Dehydroshikimate. 3-Dehydroshikimate + NADP+ <=> 3,5-Dehydroshikimate + NADPH + H+ (R12885, EC 1.1.1.25). Catalysed by shikimate dehydrogenase: L1P08_11140.
